A KEGG organism pathway
Organism: Streptomyces pactum (Prokaryotes > Bacteria > Actinomycetota > Streptomyces)
Derived from the reference map by orthology, which does not show that the pathway is active here.

Reaction sequence 1
(1) 5-Phospho-alpha-D-ribose 1-diphosphate + L-Glutamine => 5-Phosphoribosylamine. 5-Phosphoribosylamine + Diphosphate + L-Glutamate <=> L-Glutamine + 5-Phospho-alpha-D-ribose 1-diphosphate + H2O (R01072, EC 2.4.2.14). Catalysed by amidophosphoribosyltransferase: B1H29_19535.
(2) 5-Phosphoribosylamine => 5'-Phosphoribosylglycinamide. ATP + 5-Phosphoribosylamine + Glycine <=> ADP + Orthophosphate + 5'-Phosphoribosylglycinamide (R04144, EC 6.3.4.13). Catalysed by phosphoribosylamine---glycine ligase: B1H29_19430.
(3) 5'-Phosphoribosylglycinamide => 5'-Phosphoribosyl-N-formylglycinamide. 10-Formyltetrahydrofolate + 5'-Phosphoribosylglycinamide <=> Tetrahydrofolate + 5'-Phosphoribosyl-N-formylglycinamide (R04325, EC 2.1.2.2). Catalysed by phosphoribosylglycinamide formyltransferase 1: B1H29_14400.
(4) 5'-Phosphoribosyl-N-formylglycinamide => 2-(Formamido)-N1-(5'-phosphoribosyl)acetamidine. ATP + 5'-Phosphoribosyl-N-formylglycinamide + L-Glutamine + H2O <=> ADP + Orthophosphate + 2-(Formamido)-N1-(5'-phosphoribosyl)acetamidine + L-Glutamate (R04463, EC 6.3.5.3). Catalysed by phosphoribosylformylglycinamidine synthase subunit PurS: B1H29_19490; phosphoribosylformylglycinamidine synthase subunit PurQ / glutaminase: B1H29_19495; phosphoribosylformylglycinamidine synthase subunit PurL: B1H29_19500.
(5) 2-(Formamido)-N1-(5'-phosphoribosyl)acetamidine => Aminoimidazole ribotide. ATP + 2-(Formamido)-N1-(5'-phosphoribosyl)acetamidine <=> ADP + Orthophosphate + Aminoimidazole ribotide (R04208, EC 6.3.3.1). Catalysed by phosphoribosylformylglycinamidine cyclo-ligase: B1H29_19540.
(6) Aminoimidazole ribotide => 5-Carboxyamino-1-(5-phospho-D-ribosyl)imidazole. ATP + Aminoimidazole ribotide + HCO3- <=> ADP + Orthophosphate + 5-Carboxyamino-1-(5-phospho-D-ribosyl)imidazole (R07404, EC 6.3.4.18). Catalysed by 5-(carboxyamino)imidazole ribonucleotide synthase: B1H29_22205.
(7) 5-Carboxyamino-1-(5-phospho-D-ribosyl)imidazole <=> 1-(5-Phospho-D-ribosyl)-5-amino-4-imidazolecarboxylate (R07405, EC 5.4.99.18). Catalysed by 5-(carboxyamino)imidazole ribonucleotide mutase: B1H29_22210.
(8) 1-(5-Phospho-D-ribosyl)-5-amino-4-imidazolecarboxylate <=> 1-(5'-Phosphoribosyl)-5-amino-4-(N-succinocarboxamide)-imidazole. ATP + 1-(5-Phospho-D-ribosyl)-5-amino-4-imidazolecarboxylate + L-Aspartate <=> ADP + Orthophosphate + 1-(5'-Phosphoribosyl)-5-amino-4-(N-succinocarboxamide)-imidazole (R04591, EC 6.3.2.6). Catalysed by phosphoribosylaminoimidazole-succinocarboxamide synthase: B1H29_19445.
(9) 1-(5'-Phosphoribosyl)-5-amino-4-(N-succinocarboxamide)-imidazole <=> 1-(5'-Phosphoribosyl)-5-amino-4-imidazolecarboxamide. 1-(5'-Phosphoribosyl)-5-amino-4-(N-succinocarboxamide)-imidazole <=> Fumarate + 1-(5'-Phosphoribosyl)-5-amino-4-imidazolecarboxamide (R04559, EC 4.3.2.2). Catalysed by adenylosuccinate lyase: B1H29_00780, B1H29_31295, B1H29_36280.
(10) 1-(5'-Phosphoribosyl)-5-amino-4-imidazolecarboxamide => 1-(5'-Phosphoribosyl)-5-formamido-4-imidazolecarboxamide. 10-Formyltetrahydrofolate + 1-(5'-Phosphoribosyl)-5-amino-4-imidazolecarboxamide <=> Tetrahydrofolate + 1-(5'-Phosphoribosyl)-5-formamido-4-imidazolecarboxamide (R04560, EC 2.1.2.3). Catalysed by phosphoribosylaminoimidazolecarboxamide formyltransferase / IMP cyclohydrolase: B1H29_14395.
(11) 1-(5'-Phosphoribosyl)-5-formamido-4-imidazolecarboxamide <=> IMP. IMP + H2O <=> 1-(5'-Phosphoribosyl)-5-formamido-4-imidazolecarboxamide (R01127, EC 3.5.4.10). Catalysed by phosphoribosylaminoimidazolecarboxamide formyltransferase / IMP cyclohydrolase: B1H29_14395.

Reaction sequence 2
(1) Xanthine => Urate. Xanthine + NAD+ + H2O <=> Urate + NADH + H+ (R02103, EC 1.17.1.4). Catalysed by xanthine dehydrogenase YagR molybdenum-binding subunit: B1H29_02860, B1H29_32245; xanthine dehydrogenase YagS FAD-binding subunit: B1H29_02855, B1H29_32240; xanthine dehydrogenase small subunit: B1H29_13685; xanthine dehydrogenase large subunit: B1H29_13680; xanthine dehydrogenase YagT iron-sulfur-binding subunit: B1H29_02850, B1H29_32235.
(2) Urate => 5-Hydroxyisourate. Urate + Oxygen + H2O <=> 5-Hydroxyisourate + Hydrogen peroxide (R02106, EC 1.7.3.3). Catalysed by urate oxidase: B1H29_07330.
(3) 5-Hydroxyisourate => 5-Hydroxy-2-oxo-4-ureido-2,5-dihydro-1H-imidazole-5-carboxylate. 5-Hydroxyisourate + H2O <=> 5-Hydroxy-2-oxo-4-ureido-2,5-dihydro-1H-imidazole-5-carboxylate (R06601, EC 3.5.2.17). Catalysed by 5-hydroxyisourate hydrolase: B1H29_07335.
(4) 5-Hydroxy-2-oxo-4-ureido-2,5-dihydro-1H-imidazole-5-carboxylate => (S)-Allantoin. 5-Hydroxy-2-oxo-4-ureido-2,5-dihydro-1H-imidazole-5-carboxylate <=> (S)-Allantoin + CO2 (R06604, EC 4.1.1.97). Catalysed by 2-oxo-4-hydroxy-4-carboxy-5-ureidoimidazoline decarboxylase: B1H29_07340, B1H29_14160.
(5) (S)-Allantoin <=> Allantoate. (S)-Allantoin + H2O <=> Allantoate (R02425, EC 3.5.2.5). Catalysed by allantoinase: B1H29_07145.
(6) Allantoate <=> Urea. Allantoate + H2O <=> (S)-Ureidoglycolate + Urea (R02422, EC 3.5.3.4). Catalysed by allantoicase: B1H29_07140.

Reaction sequence 3 (genes listed for only part of it)
(1) AMP => IMP. Reaction R00181. No gene is listed for this step.
(2) IMP => Inosine. IMP + H2O <=> Inosine + Orthophosphate (R01126, EC 3.1.3.5). Catalysed by 5'-nucleotidase: B1H29_19975; 5'-nucleotidase: B1H29_23220.
(3) From the substrate of step 1: AMP => Adenosine. AMP + H2O <=> Adenosine + Orthophosphate (R00183, EC 3.1.3.5). Catalysed by 5'-nucleotidase: B1H29_19975; 5'-nucleotidase: B1H29_23220.
(4) Adenosine => Inosine. Adenosine + H2O <=> Inosine + Ammonia (R01560, EC 3.5.4.4). Catalysed by adenosine deaminase: B1H29_13960, B1H29_15225, B1H29_33555; purine-nucleoside/S-methyl-5'-thioadenosine phosphorylase / adenosine deaminase: B1H29_26960.
(5) Inosine <=> Hypoxanthine. Inosine + Orthophosphate <=> Hypoxanthine + alpha-D-Ribose 1-phosphate (R01863, EC 2.4.2.1). Catalysed by purine-nucleoside phosphorylase: B1H29_13875; purine-nucleoside/S-methyl-5'-thioadenosine phosphorylase / adenosine deaminase: B1H29_26960.
(6) Hypoxanthine => Xanthine. Hypoxanthine + NAD+ + H2O <=> Xanthine + NADH + H+ (R01768, EC 1.17.1.4). Catalysed by xanthine dehydrogenase YagR molybdenum-binding subunit: B1H29_02860, B1H29_32245; xanthine dehydrogenase YagS FAD-binding subunit: B1H29_02855, B1H29_32240; xanthine dehydrogenase small subunit: B1H29_13685; xanthine dehydrogenase large subunit: B1H29_13680; xanthine dehydrogenase YagT iron-sulfur-binding subunit: B1H29_02850, B1H29_32235.
(7) Xanthine => Urate. Reaction R02103 (B1H29_02860, B1H29_32245, B1H29_02855, B1H29_32240, B1H29_13685, B1H29_13680, B1H29_02850, B1H29_32235), as in step 1 of reaction sequence 2.

Reaction sequence 4
(1) IMP => Xanthosine 5'-phosphate. IMP + NAD+ + H2O <=> Xanthosine 5'-phosphate + NADH + H+ (R01130, EC 1.1.1.205). Catalysed by IMP dehydrogenase: B1H29_14635, B1H29_14640.
(2) Xanthosine 5'-phosphate => GMP. ATP + Xanthosine 5'-phosphate + Ammonia <=> AMP + Diphosphate + GMP (R01230, EC 6.3.5.2). Catalysed by GMP synthase (glutamine-hydrolysing): B1H29_14565. Alternatively: ATP + Xanthosine 5'-phosphate + L-Glutamine + H2O <=> AMP + Diphosphate + GMP + L-Glutamate (R01231, EC 6.3.5.2). Catalysed by GMP synthase (glutamine-hydrolysing): B1H29_14565.
(3) GMP <=> GDP. ATP + GMP <=> ADP + GDP (R00332, EC 2.7.4.8). Catalysed by guanylate kinase: B1H29_30225.
(4) GDP <=> GTP. ATP + GDP <=> ADP + GTP (R00330, EC 2.7.4.6). Catalysed by nucleoside-diphosphate kinase: B1H29_24430.

Reaction sequence 5
(1) IMP => N6-(1,2-Dicarboxyethyl)-AMP. GTP + IMP + L-Aspartate <=> GDP + Orthophosphate + N6-(1,2-Dicarboxyethyl)-AMP (R01135, EC 6.3.4.4). Catalysed by adenylosuccinate synthase: B1H29_17330.
(2) N6-(1,2-Dicarboxyethyl)-AMP => AMP. N6-(1,2-Dicarboxyethyl)-AMP <=> Fumarate + AMP (R01083, EC 4.3.2.2). Catalysed by adenylosuccinate lyase: B1H29_00780, B1H29_31295, B1H29_36280.
(3) AMP <=> ADP. ATP + AMP <=> 2 ADP (R00127, EC 2.7.4.3). Catalysed by adenylate kinase: B1H29_14930.
(4) ADP <=> ATP. ATP + NDP <=> ADP + Nucleoside triphosphate (R00331, EC 2.7.4.6). Catalysed by nucleoside-diphosphate kinase: B1H29_24430.

Reaction sequence 6
(1) ADP => dADP. dADP + Thioredoxin disulfide + H2O <=> Thioredoxin + ADP (R02017, EC 1.17.4.1). Catalysed by ribonucleoside-diphosphate reductase alpha chain: B1H29_09740, B1H29_12415; ribonucleoside-diphosphate reductase beta chain: B1H29_12420.
(2) dADP <=> dATP. ATP + dADP <=> ADP + dATP (R01137, EC 2.7.4.6). Catalysed by nucleoside-diphosphate kinase: B1H29_24430.
(3) New starting compound: GDP => dGDP. dGDP + Thioredoxin disulfide + H2O <=> GDP + Thioredoxin (R02019, EC 1.17.4.1). Catalysed by ribonucleoside-diphosphate reductase alpha chain: B1H29_09740, B1H29_12415; ribonucleoside-diphosphate reductase beta chain: B1H29_12420.
(4) dGDP <=> dGTP. ATP + dGDP <=> ADP + dGTP (R01857, EC 2.7.4.6). Catalysed by nucleoside-diphosphate kinase: B1H29_24430.
(5) New starting compound: CDP => dCDP. dCDP + Thioredoxin disulfide + H2O <=> Thioredoxin + CDP (R02024, EC 1.17.4.1). Catalysed by ribonucleoside-diphosphate reductase alpha chain: B1H29_09740, B1H29_12415; ribonucleoside-diphosphate reductase beta chain: B1H29_12420.
(6) dCDP => dCTP. ATP + dCDP <=> ADP + dCTP (R02326, EC 2.7.4.6). Catalysed by nucleoside-diphosphate kinase: B1H29_24430.
(7) New starting compound: UDP => dUDP. dUDP + Thioredoxin disulfide + H2O <=> Thioredoxin + UDP (R02018, EC 1.17.4.1). Catalysed by ribonucleoside-diphosphate reductase alpha chain: B1H29_09740, B1H29_12415; ribonucleoside-diphosphate reductase beta chain: B1H29_12420.
(8) dUDP => dUTP. ATP + dUDP <=> ADP + dUTP (R02331, EC 2.7.4.6). Catalysed by nucleoside-diphosphate kinase: B1H29_24430.

Reaction sequence 7
(1) GMP => Guanosine. GMP + H2O <=> Guanosine + Orthophosphate (R01227, EC 3.1.3.5). Catalysed by 5'-nucleotidase: B1H29_19975; 5'-nucleotidase: B1H29_23220.
(2) Guanosine <=> Guanine. Guanosine + Orthophosphate <=> Guanine + alpha-D-Ribose 1-phosphate (R02147, EC 2.4.2.1). Catalysed by purine-nucleoside phosphorylase: B1H29_13875; purine-nucleoside/S-methyl-5'-thioadenosine phosphorylase / adenosine deaminase: B1H29_26960.
(3) Guanine => Xanthine. Guanine + H2O <=> Xanthine + Ammonia (R01676, EC 3.5.4.3). Catalysed by guanine deaminase: B1H29_13670.
(4) Xanthine => Urate. Reaction R02103 (B1H29_02860, B1H29_32245, B1H29_02855, B1H29_32240, B1H29_13685, B1H29_13680, B1H29_02850, B1H29_32235), as in step 1 of reaction sequence 2.

Further reactions
D-Ribose 5-phosphate => 5-Phospho-alpha-D-ribose 1-diphosphate. ATP + D-Ribose 5-phosphate <=> AMP + 5-Phospho-alpha-D-ribose 1-diphosphate (R01049, EC 2.7.6.1). Catalysed by ribose-phosphate pyrophosphokinase: B1H29_03395, B1H29_21855.
1-(5'-Phosphoribosyl)-5-amino-4-imidazolecarboxamide <=> 5-Amino-4-imidazolecarboxyamide. 1-(5'-Phosphoribosyl)-5-amino-4-imidazolecarboxamide + Diphosphate <=> 5-Amino-4-imidazolecarboxyamide + 5-Phospho-alpha-D-ribose 1-diphosphate (R04378, EC 2.4.2.7). Catalysed by adenine phosphoribosyltransferase: B1H29_30050.
Adenine => Hypoxanthine. Adenine + H2O <=> Hypoxanthine + Ammonia (R01244, EC 3.5.4.2). Catalysed by adenine deaminase: B1H29_24780.
Hypoxanthine => IMP. IMP + Diphosphate <=> Hypoxanthine + 5-Phospho-alpha-D-ribose 1-diphosphate (R01132, EC 2.4.2.8). Catalysed by hypoxanthine phosphoribosyltransferase: B1H29_16710.
Adenine <=> Deoxyadenosine. Deoxyadenosine + Orthophosphate <=> Adenine + 2-Deoxy-D-ribose 1-phosphate (R02557, EC 2.4.2.1). Catalysed by purine-nucleoside phosphorylase: B1H29_13875.
dAMP <=> dADP. ATP + dAMP <=> ADP + dADP (R01547, EC 2.7.4.3). Catalysed by adenylate kinase: B1H29_14930.
dAMP <=> Deoxyadenosine. dAMP + H2O <=> Deoxyadenosine + Orthophosphate (R02088, EC 3.1.3.5). Catalysed by 5'-nucleotidase: B1H29_19975; 5'-nucleotidase: B1H29_23220.
Deoxyadenosine => Deoxyinosine. Deoxyadenosine + H2O <=> Deoxyinosine + Ammonia (R02556, EC 3.5.4.4). Catalysed by adenosine deaminase: B1H29_13960, B1H29_15225, B1H29_33555.
Deoxyinosine <=> Hypoxanthine. Deoxyinosine + Orthophosphate <=> Hypoxanthine + 2-Deoxy-D-ribose 1-phosphate (R02748, EC 2.4.2.1). Catalysed by purine-nucleoside phosphorylase: B1H29_13875.
AMP <=> Adenine. AMP + Diphosphate <=> Adenine + 5-Phospho-alpha-D-ribose 1-diphosphate (R00190, EC 2.4.2.7). Catalysed by adenine phosphoribosyltransferase: B1H29_30050.
Adenosine <=> AMP. ATP + Adenosine <=> ADP + AMP (R00185, EC 2.7.1.20). Catalysed by adenosine kinase: B1H29_26560.
Adenosine <=> Adenine. Adenosine + Orthophosphate <=> Adenine + alpha-D-Ribose 1-phosphate (R01561, EC 2.4.2.1). Catalysed by purine-nucleoside phosphorylase: B1H29_13875; purine-nucleoside/S-methyl-5'-thioadenosine phosphorylase / adenosine deaminase: B1H29_26960.
Xanthine => Xanthosine 5'-phosphate. Xanthosine 5'-phosphate + Diphosphate <=> Xanthine + 5-Phospho-alpha-D-ribose 1-diphosphate (R02142, EC 2.4.2.8). Catalysed by hypoxanthine phosphoribosyltransferase: B1H29_16710.
Xanthosine 5'-phosphate => Xanthosine. Xanthosine 5'-phosphate + H2O <=> Xanthosine + Orthophosphate (R02719, EC 3.1.3.5). Catalysed by 5'-nucleotidase: B1H29_19975; 5'-nucleotidase: B1H29_23220.
Xanthosine <=> Xanthine. Xanthosine + Orthophosphate <=> Xanthine + alpha-D-Ribose 1-phosphate (R02297, EC 2.4.2.1). Catalysed by purine-nucleoside phosphorylase: B1H29_13875.
(S)-Allantoin <=> (R)(-)-Allantoin (R03925, EC 5.1.99.3). Catalysed by allantoin racemase: B1H29_34740.
Urea => HCO3- + Ammonia. Urea + 2 H2O <=> HCO3- + 2 Ammonia (R13420, EC 3.5.1.5). Catalysed by urease subunit alpha: B1H29_11000, B1H29_21355; urease subunit gamma/beta: B1H29_11005, B1H29_21360.
ADP => P1,P4-Bis(5'-adenosyl)tetraphosphate. ADP + ATP <=> Orthophosphate + P1,P4-Bis(5'-adenosyl)tetraphosphate (R00126, EC 2.7.7.53). Catalysed by ATP adenylyltransferase: B1H29_29970.
ATP => 3',5'-Cyclic AMP. ATP <=> 3',5'-Cyclic AMP + Diphosphate (R00089, EC 4.6.1.1). Catalysed by adenylate cyclase: B1H29_13820.
3',5'-Cyclic AMP => AMP. 3',5'-Cyclic AMP + H2O <=> AMP (R00191, EC 3.1.4.53). Catalysed by 3',5'-cyclic-AMP phosphodiesterase: B1H29_08330.
GMP => IMP. IMP + Ammonia + NADP+ <=> GMP + NADPH + H+ (R01134, EC 1.7.1.7). Catalysed by GMP reductase: B1H29_30280.
Guanine => GMP. GMP + Diphosphate <=> Guanine + 5-Phospho-alpha-D-ribose 1-diphosphate (R01229, EC 2.4.2.8). Catalysed by hypoxanthine phosphoribosyltransferase: B1H29_16710.
dGTP => dGMP. dGTP + H2O <=> dGMP + Diphosphate (R01855, EC 3.6.1.-). Catalysed by XTP/dITP diphosphohydrolase: B1H29_22980.
dGMP <=> Deoxyguanosine. dGMP + H2O <=> Deoxyguanosine + Orthophosphate (R01968, EC 3.1.3.5). Catalysed by 5'-nucleotidase: B1H29_19975; 5'-nucleotidase: B1H29_23220.
dGMP <=> dGDP. ATP + dGMP <=> ADP + dGDP (R02090, EC 2.7.4.8). Catalysed by guanylate kinase: B1H29_30225.
N6-Succino-2-amino-2'-deoxyadenylate => dZMP. N6-Succino-2-amino-2'-deoxyadenylate <=> dZMP + Fumarate (R12851, EC 4.3.2.2). Catalysed by adenylosuccinate lyase: B1H29_00780, B1H29_31295, B1H29_36280.
dZMP => dZDP. dZMP + ATP <=> dZDP + ADP (R12852, EC 2.7.4.8). Catalysed by guanylate kinase: B1H29_30225.
dZDP => dZTP. dZDP + ATP <=> dZTP + ADP (R12853, EC 2.7.4.6). Catalysed by nucleoside-diphosphate kinase: B1H29_24430.
Deoxyguanosine <=> Guanine. Deoxyguanosine + Orthophosphate <=> Guanine + 2-Deoxy-D-ribose 1-phosphate (R01969, EC 2.4.2.1). Catalysed by purine-nucleoside phosphorylase: B1H29_13875.
dGTP => Deoxyguanosine. dGTP + H2O <=> Deoxyguanosine + Triphosphate (R01856, EC 3.1.5.1). Catalysed by dGTPase: B1H29_25130.
GTP => Guanosine 3'-diphosphate 5'-triphosphate. ATP + GTP <=> AMP + Guanosine 3'-diphosphate 5'-triphosphate (R00429, EC 2.7.6.5). Catalysed by GTP diphosphokinase / guanosine-3',5'-bis(diphosphate) 3'-diphosphatase: B1H29_09795, B1H29_30060.
Guanosine 3'-diphosphate 5'-triphosphate <=> Guanosine 3',5'-bis(diphosphate). Guanosine 3'-diphosphate 5'-triphosphate + H2O <=> Guanosine 3',5'-bis(diphosphate) + Orthophosphate (R03409, EC 3.6.1.11, 3.6.1.40). Catalysed by exopolyphosphatase / guanosine-5'-triphosphate,3'-diphosphate pyrophosphatase: B1H29_03230, B1H29_16400, B1H29_22040.
Guanosine 3',5'-bis(diphosphate) <=> GDP. Guanosine 3',5'-bis(diphosphate) + H2O <=> GDP + Diphosphate (R00336, EC 3.1.7.2). Catalysed by GTP diphosphokinase / guanosine-3',5'-bis(diphosphate) 3'-diphosphatase: B1H29_09795, B1H29_30060.
GTP => 3',5'-Cyclic GMP. GTP <=> 3',5'-Cyclic GMP + Diphosphate (R00434, EC 4.6.1.1). Catalysed by adenylate cyclase: B1H29_13820.
IDP <=> ITP. ATP + IDP <=> ADP + ITP (R00722, EC 2.7.4.6). Catalysed by nucleoside-diphosphate kinase: B1H29_24430.
ITP => IMP. ITP + H2O <=> IMP + Diphosphate (R00720, EC 3.6.1.66). Catalysed by XTP/dITP diphosphohydrolase: B1H29_22980.
alpha-D-Ribose 1-phosphate <=> D-Ribose 5-phosphate (R01057, EC 5.4.2.2). Catalysed by phosphoglucomutase: B1H29_34485.
XTP => Xanthosine 5'-phosphate. XTP + H2O <=> Xanthosine 5'-phosphate + Diphosphate (R02720, EC 3.6.1.66). Catalysed by XTP/dITP diphosphohydrolase: B1H29_22980.
dIDP <=> dITP. ATP + dIDP <=> ADP + dITP (R03530, EC 2.7.4.6). Catalysed by nucleoside-diphosphate kinase: B1H29_24430.
dITP => 2'-Deoxyinosine 5'-phosphate. dITP + H2O <=> 2'-Deoxyinosine 5'-phosphate + Diphosphate (R03531, EC 3.6.1.66). Catalysed by XTP/dITP diphosphohydrolase: B1H29_22980.
2',3'-Cyclic AMP => 3'-AMP. 2',3'-Cyclic AMP + H2O <=> 3'-AMP (R03537, EC 3.1.4.16). Catalysed by 2',3'-cyclic-nucleotide 2'-phosphodiesterase / 3'-nucleotidase: B1H29_27295.
3'-AMP => Adenosine. 3'-AMP + H2O <=> Adenosine + Orthophosphate (R01562, EC 3.1.3.6). Catalysed by 2',3'-cyclic-nucleotide 2'-phosphodiesterase / 3'-nucleotidase: B1H29_27295.
2',3'-Cyclic GMP => Guanosine 3'-phosphate. 2',3'-Cyclic GMP + H2O <=> Guanosine 3'-phosphate (R05135, EC 3.1.4.16). Catalysed by 2',3'-cyclic-nucleotide 2'-phosphodiesterase / 3'-nucleotidase: B1H29_27295.
Guanosine 3'-phosphate => Guanosine. Guanosine 3'-phosphate + H2O <=> Guanosine + Orthophosphate (R02148, EC 3.1.3.6). Catalysed by 2',3'-cyclic-nucleotide 2'-phosphodiesterase / 3'-nucleotidase: B1H29_27295.
Sulfate => Adenylyl sulfate. ATP + Sulfate <=> Diphosphate + Adenylyl sulfate (R00529, EC 2.7.7.4). Catalysed by sulfate adenylyltransferase subunit 1: B1H29_00555, B1H29_08220, B1H29_36505; sulfate adenylyltransferase subunit 2: B1H29_00550, B1H29_08215, B1H29_36510.
Adenylyl sulfate => 3'-Phosphoadenylyl sulfate. ATP + Adenylyl sulfate <=> ADP + 3'-Phosphoadenylyl sulfate (R00509, EC 2.7.1.25). Catalysed by adenylylsulfate kinase: B1H29_00545, B1H29_08210, B1H29_36515.
Adenylyl sulfate => P1,P4-Bis(5'-adenosyl)tetraphosphate. Adenylyl sulfate + ATP <=> Sulfate + P1,P4-Bis(5'-adenosyl)tetraphosphate (R01618, EC 2.7.7.53). Catalysed by ATP adenylyltransferase: B1H29_29970.

This pathway is Purine metabolism - Streptomyces pactum.
KEGG pathway spac00230
Class: Metabolism > Nucleotide metabolism

Modules complete in this genome
De novo purine biosynthesis, PRPP + glutamine => IMP (M00048)
Adenine ribonucleotide biosynthesis, IMP => ADP,ATP (M00049)
Guanine ribonucleotide biosynthesis, IMP => GDP,GTP (M00050)
Deoxyribonucleotide biosynthesis, ADP/GDP/CDP/UDP => dATP/dGTP/dCTP/dUTP (M00053)
PRPP biosynthesis, ribose-5P => PRPP (M00005)
Purine degradation, xanthine => urea (M00546)
Guanine ribonucleotide degradation, GMP => Urate (M00959)
Adenine ribonucleotide degradation, AMP => Urate (M00958)
